Organism: Agrococcus carbonis. Proteins placed by automatic annotation (unreviewed entries).

Member: phosphatidylglycerol--prolipoprotein diacylglyceryl transferase (EC 2.5.1.145). Genes: lgt (SAMN04489719_0216, A0A1H1KWW8)
  L-cysteinyl-[prolipoprotein] + a 1,2-diacyl-sn-glycero-3-phospho-(1'-sn-glycerol) = an S-1,2-diacyl-sn-glyceryl-L-cysteinyl-[prolipoprotein] + sn-glycerol 1-phosphate + H(+) [RHEA:56712]

Pathway: lipoprotein biosynthesis (diacylglyceryl transfer) (protein modification) in Agrococcus carbonis.
